# Vitamin B6 metabolism - Myxococcus virescens
KEGG pathway mvh00750
Organism: Myxococcus virescens (Prokaryotes > Bacteria > Myxococcota > Myxococcus)
Derived from the reference map by orthology, which does not show that the pathway is active here.
Only part of this genome's gene assignments is listed here.
Class: Metabolism > Metabolism of cofactors and vitamins

Pyridoxal phosphate biosynthesis, erythrose-4P => pyridoxal-P (module M00124, partly present)
1. D-Erythrose 4-phosphate <=> 4-Phospho-D-erythronate. Reaction R01825.
2. 4-Phospho-D-erythronate <=> 2-Oxo-3-hydroxy-4-phosphobutanoate. Reaction R04210.
3. 2-Oxo-3-hydroxy-4-phosphobutanoate <=> O-Phospho-4-hydroxy-L-threonine. O-Phospho-4-hydroxy-L-threonine + 2-Oxoglutarate <=> 2-Oxo-3-hydroxy-4-phosphobutanoate + L-Glutamate (R05085, EC 2.6.1.52). Catalysed by phosphoserine aminotransferase: serC (ACN6A1_11970).
4. O-Phospho-4-hydroxy-L-threonine => 2-Amino-3-oxo-4-phosphonooxybutyrate. O-Phospho-4-hydroxy-L-threonine + NAD+ <=> 2-Amino-3-oxo-4-phosphonooxybutyrate + NADH + H+ (R05681, EC 1.1.1.262). Catalysed by 4-hydroxythreonine-4-phosphate dehydrogenase: pdxA (ACN6A1_34325).
5. 2-Amino-3-oxo-4-phosphonooxybutyrate => 3-Amino-2-oxopropyl phosphate. 2-Amino-3-oxo-4-phosphonooxybutyrate <=> 3-Amino-2-oxopropyl phosphate + CO2 (R07406, EC 1.1.1.262). Catalysed by 4-hydroxythreonine-4-phosphate dehydrogenase: pdxA.
6. 3-Amino-2-oxopropyl phosphate => Pyridoxine phosphate. Reaction R05838.
7. Pyridoxine phosphate => Pyridoxal phosphate. Pyridoxine phosphate + Oxygen <=> Hydrogen peroxide + Pyridoxal phosphate (R00278, EC 1.4.3.5). Catalysed by pyridoxamine 5'-phosphate oxidase: pdxH (ACN6A1_30455).

Further reactions
O-Phospho-4-hydroxy-L-threonine => 4-Hydroxy-L-threonine. O-Phospho-4-hydroxy-L-threonine + H2O <=> 4-Hydroxy-L-threonine + Orthophosphate (R05086, EC 4.2.3.1). Catalysed by threonine synthase: thrC (ACN6A1_19370).
Pyridoxine <=> Pyridoxal. Pyridoxine + Oxygen <=> Pyridoxal + Hydrogen peroxide (R01711, EC 1.4.3.5). Catalysed by pyridoxamine 5'-phosphate oxidase: pdxH.
Pyridoxamine phosphate => Pyridoxal phosphate. Pyridoxamine phosphate + H2O + Oxygen <=> Pyridoxal phosphate + Ammonia + Hydrogen peroxide (R00277, EC 1.4.3.5). Catalysed by pyridoxamine 5'-phosphate oxidase: pdxH.
Pyridoxamine <=> Pyridoxal. Pyridoxamine + H2O + Oxygen <=> Pyridoxal + Ammonia + Hydrogen peroxide (R01710, EC 1.4.3.5). Catalysed by pyridoxamine 5'-phosphate oxidase: pdxH.
